One subsystem of EMBL GEMs Wenxinia marina DSM 24838, a genome-scale metabolic model of Wenxinia marina DSM 24838: 57 reactions and 36 genes.
The model file names no subsystems; reactions are grouped by the subsystem or pathway that their identifiers have in BiGG, VMH, KEGG or MetaCyc, so a group may be only a fragment of its pathway.

1. Acyl-CoA dehydrogenase (butanoyl-CoA), EC 1.3.99.3
   Butanoyl-CoA + FAD ⇌ Crotonoyl-CoA + FADH2  (cytosol)
   Genes: WP_018301302.1 or WP_018302752.1 or WP_018303319.1 or WP_018303329.1 or WP_018303964.1

2. 3-hydroxyacyl-CoA dehydratase (3-hydroxybutanoyl-CoA), EC 4.2.1.55
   (S)-3-Hydroxybutanoyl-CoA ⇌ Crotonoyl-CoA + H2O  (cytosol)
   Genes: WP_018301232.1 or WP_018301304.1 or WP_018302045.1 or WP_018303331.1 or WP_018304163.1 or WP_018304611.1 or WP_081617167.1

3. Acyl-CoA dehydrogenase (hexanoyl-CoA), EC 1.3.99.3
   FAD + Hexanoyl-CoA (n-C6:0CoA) ⇌ FADH2 + Trans-Hex-2-enoyl-CoA  (cytosol)
   Genes: WP_018301302.1 or WP_018302752.1 or WP_018303319.1 or WP_018303329.1 or WP_018303964.1

4. 3-hydroxyacyl-CoA dehydratase (3-hydroxyhexanoyl-CoA), EC 4.2.1.74
   (S)-3-Hydroxyhexanoyl-CoA ⇌ H2O + Trans-Hex-2-enoyl-CoA  (cytosol)
   Genes: WP_018301232.1 or WP_018301304.1 or WP_018302045.1 or WP_018303331.1 or WP_018304163.1 or WP_018304611.1 or WP_081617167.1

5. Acyl-CoA dehydrogenase (octanoyl-CoA), EC 1.3.99.3
   FAD + Octanoyl-CoA (n-C8:0CoA) ⇌ FADH2 + Trans-Oct-2-enoyl-CoA  (cytosol)
   Genes: WP_018301302.1 or WP_018302752.1 or WP_018303319.1 or WP_018303329.1 or WP_018303964.1

6. 3-hydroxyacyl-CoA dehydratase (3-hydroxyoctanoyl-CoA), EC 4.2.1.74
   (S)-3-Hydroxyoctanoyl-CoA ⇌ H2O + Trans-Oct-2-enoyl-CoA  (cytosol)
   Genes: WP_018301232.1 or WP_018301304.1 or WP_018302045.1 or WP_018303331.1 or WP_018304163.1 or WP_018304611.1 or WP_081617167.1

7. Acyl-CoA dehydrogenase (dodecanoyl-CoA), EC 1.3.99.3
   Dodecanoyl-CoA (n-C12:0CoA) + FAD → Trans-Dodec-2-enoyl-CoA + FADH2  (cytosol)
   Genes: WP_018301302.1 or WP_018302752.1 or WP_018303319.1 or WP_018303329.1 or WP_018303964.1

8. 3-hydroxyacyl-CoA dehydratase (3-hydroxydodecanoyl-CoA), EC 4.2.1.74
   (S)-3-Hydroxydodecanoyl-CoA ⇌ Trans-Dodec-2-enoyl-CoA + H2O  (cytosol)
   Genes: WP_018301232.1 or WP_018301304.1 or WP_018302045.1 or WP_018303331.1 or WP_018304163.1 or WP_018304611.1 or WP_081617167.1

9. Acyl-CoA dehydrogenase (tetradecanoyl-CoA), EC 1.3.99.3
   FAD + Tetradecanoyl-CoA (n-C14:0CoA) ⇌ FADH2 + Trans-Tetradec-2-enoyl-CoA  (cytosol)
   Genes: WP_018301302.1 or WP_018302752.1 or WP_018303319.1 or WP_018303329.1 or WP_018303964.1

10. 3-cis-2-trans-enoyl-CoA isomerase, EC 5.3.3.8
   Tetradecenoyl-CoA (n-C14:1CoA) ⇌ Trans-Tetradec-2-enoyl-CoA  (cytosol)
   Genes: WP_018301232.1 or WP_018301304.1 or WP_018302045.1 or WP_018303331.1 or WP_018304163.1 or WP_081617167.1 or WP_086016981.1

11. 3-hydroxyacyl-CoA dehydratase (3-hydroxytetradecanoyl-CoA), EC 4.2.1.74
   (S)-3-Hydroxytetradecanoyl-CoA ⇌ H2O + Trans-Tetradec-2-enoyl-CoA  (cytosol)
   Genes: WP_018301232.1 or WP_018301304.1 or WP_018302045.1 or WP_018303331.1 or WP_018304163.1 or WP_018304611.1 or WP_081617167.1

12. Acyl-CoA dehydrogenase (octadecanoyl-CoA)
   FAD + Stearoyl-CoA (n-C18:0CoA) ⇌ FADH2 + Trans-Octadec-2-enoyl-CoA  (cytosol)
   Genes: WP_018301302.1 or WP_018302752.1 or WP_018303319.1 or WP_018303329.1 or WP_018303964.1

13. 3-cis-2-trans-enoyl-CoA isomerase, EC 5.3.3.8
   Octadecenoyl-CoA (n-C18:1CoA) ⇌ Trans-Octadec-2-enoyl-CoA  (cytosol)
   Genes: WP_018301232.1 or WP_018301304.1 or WP_018302045.1 or WP_018303331.1 or WP_018304163.1 or WP_081617167.1 or WP_086016981.1

14. 3-hydroxyacyl-CoA dehydratase (3-hydroxyoctadecanoyl-CoA), EC 4.2.1.134
   (S)-3-Hydroxyoctadecanoyl-CoA ⇌ H2O + Trans-Octadec-2-enoyl-CoA  (cytosol)
   Genes: WP_018301232.1 or WP_018301304.1 or WP_018302045.1 or WP_018303331.1 or WP_018304163.1 or WP_081617167.1

15. 3-cis-2-trans-enoyl-CoA isomerase, EC 5.3.3.8
   Hexadecenoyl-CoA (n-C16:1CoA) ⇌ Trans-Hexadec-2-enoyl-CoA  (cytosol)
   Genes: WP_018301232.1 or WP_018301304.1 or WP_018302045.1 or WP_018303331.1 or WP_018304163.1 or WP_081617167.1 or WP_086016981.1

16. Acyl-CoA dehydrogenase (hexadecanoyl-CoA), EC 1.3.99.3
   FAD + Palmitoyl-CoA (n-C16:0CoA) ⇌ FADH2 + Trans-Hexadec-2-enoyl-CoA  (cytosol)
   Genes: WP_018301302.1 or WP_018302752.1 or WP_018303319.1 or WP_018303329.1 or WP_018303964.1

17. 3-hydroxyacyl-CoA dehydratase (3-hydroxyhexadecanoyl-CoA), EC 4.2.1.74
   (S)-3-Hydroxyhexadecanoyl-CoA ⇌ H2O + Trans-Hexadec-2-enoyl-CoA  (cytosol)
   Genes: WP_018301232.1 or WP_018301304.1 or WP_018302045.1 or WP_018303331.1 or WP_018304163.1 or WP_018304611.1 or WP_081617167.1

18. Acetyl-CoA C-acetyltransferase, EC 2.3.1.9
   2 Acetyl-CoA ⇌ Acetoacetyl-CoA + CoA  (cytosol)
   Genes: WP_018301023.1 or WP_018303337.1 or WP_018303961.1 or WP_018304011.1 or WP_018304054.1

19. 3-hydroxyacyl-CoA dehydrogenase (acetoacetyl-CoA), EC 1.1.1.35
   Acetoacetyl-CoA + H+ + NADH ⇌ (S)-3-Hydroxybutanoyl-CoA + NAD+  (cytosol)
   Genes: WP_018301304.1 or WP_018302777.1 or WP_018303457.1

20. 3-hydroxyacyl-CoA dehydrogenase (acetoacetyl-CoA), EC 1.1.1.35
   (S)-3-Hydroxybutanoyl-CoA + NAD+ → Acetoacetyl-CoA + H+ + NADH  (cytosol)
   Genes: WP_018301304.1 or WP_018304165.1 or WP_086016981.1

21. 3-ketoacyl-CoA thiolase, EC 2.3.1.9
   Acetoacetyl-CoA + CoA → 2 Acetyl-CoA  (cytosol)
   Genes: WP_026198562.1

22. Acetyl-CoA C-acyltransferase (butanoyl-CoA) (r), EC 2.3.1.9
   Acetyl-CoA + Butanoyl-CoA ⇌ 3-Oxohexanoyl-CoA + CoA  (cytosol)
   Genes: WP_018301023.1 or WP_018303961.1 or WP_018304054.1

23. 3-hydroxyacyl-CoA dehydrogenase (3-oxohexanoyl-CoA), EC 1.1.1.35
   3-Oxohexanoyl-CoA + H+ + NADH ⇌ (S)-3-Hydroxyhexanoyl-CoA + NAD+  (cytosol)
   Genes: WP_018301304.1 or WP_018302777.1 or WP_018303457.1

24. 3-hydroxyacyl-CoA dehydrogenase (3-oxohexanoyl-CoA), EC 1.1.1.35
   (S)-3-Hydroxyhexanoyl-CoA + NAD+ → 3-Oxohexanoyl-CoA + H+ + NADH  (cytosol)
   Genes: WP_018301304.1 or WP_018304165.1 or WP_086016981.1

25. Acetyl-CoA C-acyltransferase (hexanoyl-CoA) (r), EC 2.3.1.9
   Acetyl-CoA + Hexanoyl-CoA (n-C6:0CoA) ⇌ 3-Oxooctanoyl-CoA + CoA  (cytosol)
   Genes: WP_018301023.1 or WP_018303961.1

26. 3-hydroxyacyl-CoA dehydrogenase (3-oxooctanoyl-CoA), EC 1.1.1.35
   3-Oxooctanoyl-CoA + H+ + NADH ⇌ (S)-3-Hydroxyoctanoyl-CoA + NAD+  (cytosol)
   Genes: WP_018301304.1 or WP_018302777.1 or WP_018303457.1

27. 3-hydroxyacyl-CoA dehydrogenase (3-oxooctanoyl-CoA), EC 1.1.1.35
   (S)-3-Hydroxyoctanoyl-CoA + NAD+ → 3-Oxooctanoyl-CoA + H+ + NADH  (cytosol)
   Genes: WP_018301304.1 or WP_018304165.1 or WP_086016981.1

28. Acetyl-CoA C-acyltransferase (octanoyl-CoA) (r), EC 2.3.1.9
   Acetyl-CoA + Octanoyl-CoA (n-C8:0CoA) ⇌ 3-Oxodecanoyl-CoA + CoA  (cytosol)
   Genes: WP_018301023.1 or WP_018303961.1

29. 3-hydroxyacyl-CoA dehydrogenase (3-oxodecanoyl-CoA), EC 1.1.1.35
   3-Oxodecanoyl-CoA + H+ + NADH ⇌ (S)-3-Hydroxydecanoyl-CoA + NAD+  (cytosol)
   Genes: WP_018301304.1 or WP_018302777.1 or WP_018303457.1

30. 3-hydroxyacyl-CoA dehydratase (3-hydroxydecanoyl-CoA), EC 4.2.1.74
   (S)-3-Hydroxydecanoyl-CoA ⇌ Trans-Dec-2-enoyl-CoA + H2O  (cytosol)
   Genes: WP_018301232.1 or WP_018301304.1 or WP_018302045.1 or WP_018303331.1 or WP_018304163.1 or WP_018304611.1 or WP_081617167.1

31. Acyl-CoA dehydrogenase (decanoyl-CoA), EC 1.3.99.3
   Decanoyl-CoA (n-C10:0CoA) + FAD ⇌ Trans-Dec-2-enoyl-CoA + FADH2  (cytosol)
   Genes: WP_018301302.1 or WP_018302752.1 or WP_018303319.1 or WP_018303329.1 or WP_018303964.1

32. 3-hydroxyacyl-CoA dehydrogenase (3-oxodecanoyl-CoA), EC 1.1.1.35
   (S)-3-Hydroxydecanoyl-CoA + NAD+ → 3-Oxodecanoyl-CoA + H+ + NADH  (cytosol)
   Genes: WP_018301304.1 or WP_018304165.1 or WP_086016981.1

33. Acetyl-CoA C-acyltransferase (dodecanoyl-CoA) (r), EC 2.3.1.9
   Acetyl-CoA + Dodecanoyl-CoA (n-C12:0CoA) ⇌ 3-Oxotetradecanoyl-CoA + CoA  (cytosol)
   Genes: WP_018301023.1 or WP_018303961.1

34. 3-hydroxyacyl-CoA dehydrogenase (3-oxotetradecanoyl-CoA), EC 1.1.1.35
   3-Oxotetradecanoyl-CoA + H+ + NADH ⇌ (S)-3-Hydroxytetradecanoyl-CoA + NAD+  (cytosol)
   Genes: WP_018301304.1 or WP_018302777.1 or WP_018303457.1

35. 3-hydroxyacyl-CoA dehydrogenase (3-oxotetradecanoyl-CoA), EC 1.1.1.35
   (S)-3-Hydroxytetradecanoyl-CoA + NAD+ → 3-Oxotetradecanoyl-CoA + H+ + NADH  (cytosol)
   Genes: WP_018301304.1 or WP_018304165.1 or WP_086016981.1

36. Acetyl-CoA C-acyltransferase (tetradecanoyl-CoA) (r), EC 2.3.1.9
   Acetyl-CoA + Tetradecanoyl-CoA (n-C14:0CoA) ⇌ 3-Oxohexadecanoyl-CoA + CoA  (cytosol)
   Genes: WP_018301023.1 or WP_018303961.1

37. 3-hydroxyacyl-CoA dehydrogenase (3-oxohexadecanoyl-CoA), EC 1.1.1.35
   3-Oxohexadecanoyl-CoA + H+ + NADH ⇌ (S)-3-Hydroxyhexadecanoyl-CoA + NAD+  (cytosol)
   Genes: WP_018301304.1 or WP_018302777.1 or WP_018303457.1

38. 3-hydroxyacyl-CoA dehydrogenase (3-oxohexadecanoyl-CoA), EC 1.1.1.35
   (S)-3-Hydroxyhexadecanoyl-CoA + NAD+ → 3-Oxohexadecanoyl-CoA + H+ + NADH  (cytosol)
   Genes: WP_018301304.1 or WP_018304165.1 or WP_086016981.1

39. Acetyl-CoA acyltransferase (hexadecanoyl-CoA), (r)
   3-Oxooctadecanoyl-CoA + CoA ⇌ Acetyl-CoA + Palmitoyl-CoA (n-C16:0CoA)  (cytosol)
   Genes: WP_018303961.1

40. Acetyl-CoA carboxylase, EC 6.4.1.2
   Acetyl-CoA + ATP + Bicarbonate → ADP + H+ + Malonyl-CoA + Phosphate  (cytosol)
   Genes: WP_018301081.1 and WP_018301457.1 and WP_018301458.1 and WP_018304047.1

41. Malonyl-CoA-ACP transacylase, EC 2.3.1.86
   Acyl carrier protein + Malonyl-CoA ⇌ CoA + Malonyl-[acyl-carrier protein]  (cytosol)
   Genes: WP_018301118.1 or (WP_018301118.1 and WP_018301120.1)

42. Fatty acid biosynthesis (n-C12:0)
   Acetoacetyl-ACP + 14 H+ + 4 Malonyl-[acyl-carrier protein] + 10 NADPH → 4 Acyl carrier protein + 4 CO2 + Dodecanoyl-ACP (n-C12:0ACP) + 5 H2O + 10 NADP+  (cytosol)
   Genes: (WP_018301119.1 and WP_018302454.1 and WP_018302834.1 and WP_026198260.1) or (WP_018301119.1 and WP_018302454.1 and WP_026198212.1 and WP_026198260.1) or (WP_018301119.1 and WP_018302831.1 and WP_018302834.1 and WP_026198260.1) or (WP_018301119.1 and WP_018302831.1 and WP_026198212.1 and WP_026198260.1)

43. Acetyl-CoA ACP transacylase, EC 2.3.1.86
   Acyl carrier protein + Acetyl-CoA ⇌ Acetyl-ACP + CoA  (cytosol)
   Genes: WP_018302082.1 or WP_018302834.1 or WP_026198212.1 or (WP_018301120.1 and WP_018302082.1)

44. Beta-ketoacyl-ACP synthase, EC 2.3.1.86
   Acetyl-ACP + H+ + Malonyl-[acyl-carrier protein] → Acyl carrier protein + Acetoacetyl-ACP + CO2  (cytosol)
   Genes: WP_018301389.1 or WP_018302082.1 or WP_018302834.1 or WP_026198212.1

45. Fatty acid biosynthesis (n-C14:0)
   Acetoacetyl-ACP + 17 H+ + 5 Malonyl-[acyl-carrier protein] + 12 NADPH → 5 Acyl carrier protein + 5 CO2 + 6 H2O + Myristoyl-ACP (n-C14:0ACP) + 12 NADP+  (cytosol)
   Genes: (WP_018301119.1 and WP_018302454.1 and WP_018302834.1 and WP_026198260.1) or (WP_018301119.1 and WP_018302454.1 and WP_026198212.1 and WP_026198260.1) or (WP_018301119.1 and WP_018302831.1 and WP_018302834.1 and WP_026198260.1) or (WP_018301119.1 and WP_018302831.1 and WP_026198212.1 and WP_026198260.1)

46. Fatty acid biosynthesis (n-C14:1)
   Acetoacetyl-ACP + 16 H+ + 5 Malonyl-[acyl-carrier protein] + 11 NADPH → 5 Acyl carrier protein + 5 CO2 + 6 H2O + 11 NADP+ + Cis-tetradec-7-enoyl-[acyl-carrier protein] (n-C14:1)  (cytosol)
   Genes: WP_018301119.1 and WP_018302454.1 and WP_018302831.1 and WP_018302834.1 and WP_026198260.1

47. Fatty acid biosynthesis (n-C16:0)
   Acetoacetyl-ACP + 20 H+ + 6 Malonyl-[acyl-carrier protein] + 14 NADPH → 6 Acyl carrier protein + 6 CO2 + 7 H2O + 14 NADP+ + Palmitoyl-ACP (n-C16:0ACP)  (cytosol)
   Genes: (WP_018301119.1 and WP_018302454.1 and WP_018302834.1 and WP_026198260.1) or (WP_018301119.1 and WP_018302454.1 and WP_026198212.1 and WP_026198260.1) or (WP_018301119.1 and WP_018302831.1 and WP_018302834.1 and WP_026198260.1) or (WP_018301119.1 and WP_018302831.1 and WP_026198212.1 and WP_026198260.1)

48. Fatty acid biosynthesis (n-C16:1)
   Acetoacetyl-ACP + 19 H+ + 6 Malonyl-[acyl-carrier protein] + 13 NADPH → 6 Acyl carrier protein + 6 CO2 + 7 H2O + Cis-hexadec-9-enoyl-[acyl-carrier protein] (n-C16:1) + 13 NADP+  (cytosol)
   Genes: WP_018301119.1 and WP_018302454.1 and WP_018302831.1 and WP_018302834.1 and WP_026198260.1

49. Fatty acid biosynthesis (n-C18:1)
   Acetoacetyl-ACP + 22 H+ + 7 Malonyl-[acyl-carrier protein] + 15 NADPH → 7 Acyl carrier protein + 7 CO2 + 8 H2O + 15 NADP+ + Cis-octadec-11-enoyl-[acyl-carrier protein] (n-C18:1)  (cytosol)
   Genes: WP_018301119.1 and WP_018302454.1 and WP_018302831.1 and WP_018302834.1 and WP_026198212.1 and WP_026198260.1

50. 3-hydroxy-myristoyl-ACP synthesis
   Dodecanoyl-ACP (n-C12:0ACP) + 2 H+ + Malonyl-[acyl-carrier protein] + NADPH → (R)-3-Hydroxytetradecanoyl-[acyl-carrier protein] + Acyl carrier protein + CO2 + NADP+  (cytosol)
   Genes: (WP_018301119.1 and WP_018302834.1) or (WP_018301119.1 and WP_026198212.1)

51. Beta-ketoacyl-ACP synthase (2), EC 2.3.1.180
   Acetyl-CoA + H+ + Malonyl-[acyl-carrier protein] → Acetoacetyl-ACP + CO2 + CoA  (cytosol)
   Genes: WP_018302082.1 or WP_026198212.1

52. Malonyl-ACP decarboxylase, EC 4.1.1.87
   H+ + Malonyl-[acyl-carrier protein] → Acetyl-ACP + CO2  (cytosol)
   Genes: WP_018301389.1 or WP_018302082.1 or WP_018302834.1 or WP_026198212.1

53. Acetyl-CoA C-acyltransferase (decanoyl-CoA) (r), EC 2.3.1.9
   3-Oxododecanoyl-CoA + CoA → Acetyl-CoA + Decanoyl-CoA (n-C10:0CoA)  (cytosol)
   Genes: WP_018301023.1 or WP_018303961.1

54. 3-hydroxyacyl-CoA dehydrogenase (3-oxododecanoyl-CoA), EC 1.1.1.35
   3-Oxododecanoyl-CoA + H+ + NADH ⇌ (S)-3-Hydroxydodecanoyl-CoA + NAD+  (cytosol)
   Genes: WP_018301304.1 or WP_018302777.1 or WP_018303457.1

55. 3-hydroxyacyl-CoA dehydrogenase (3-oxododecanoyl-CoA), EC 1.1.1.35
   (S)-3-Hydroxydodecanoyl-CoA + NAD+ → 3-Oxododecanoyl-CoA + H+ + NADH  (cytosol)
   Genes: WP_018301304.1 or WP_018304165.1 or WP_086016981.1

56. 3-hydroxyacyl-CoA dehydrogenase (3-oxooctadecanoyl-CoA), peroxisomal, EC 1.1.1.35
   3-Oxooctadecanoyl-CoA + H+ + NADH ⇌ (S)-3-Hydroxyoctadecanoyl-CoA + NAD+  (cytosol)
   Genes: WP_018301304.1 or WP_018302777.1 or WP_018303457.1

57. 3-hydroxyacyl-CoA dehydrogenase (3-oxooctadecanoyl-CoA), EC 1.1.1.35
   (S)-3-Hydroxyoctadecanoyl-CoA + NAD+ → 3-Oxooctadecanoyl-CoA + H+ + NADH  (cytosol)
   Genes: WP_018301304.1 or WP_086016981.1

Genes: WP_018301023.1, WP_018303337.1, WP_018303961.1, WP_018304011.1, WP_018304054.1, WP_018301081.1, WP_018301457.1, WP_018301458.1, WP_018304047.1, WP_018301302.1, WP_018302752.1, WP_018303319.1, WP_018303329.1, WP_018303964.1, WP_018302082.1, WP_018302834.1, WP_026198212.1, WP_018301120.1, WP_018301119.1, WP_018302454.1, WP_026198260.1, WP_018302831.1, WP_018301232.1, WP_018301304.1, WP_018302045.1, WP_018303331.1, WP_018304163.1, WP_081617167.1, WP_086016981.1, WP_018304611.1, WP_018302777.1, WP_018303457.1, WP_018304165.1, WP_018301389.1, WP_026198562.1, WP_018301118.1

Subsystem: Membrane Lipid Metabolism